AMP biosynthesis via salvage pathway in Hymenobacter setariae

Class: Purine metabolism. Proteins placed by automatic annotation (unreviewed entries).

Sub-pathway: AMP from ADP
Step 1 of 1: adenylate kinase (EC 2.7.4.3). Genes: adk (FNT36_18955, A0A558BP36)
  AMP + ATP = 2 ADP [RHEA:12973]
